EMBL GEMs Verrucomicrobium spinosum DSM 4136 JCM 18804: genome-scale metabolic model of Verrucomicrobium spinosum DSM 4136 JCM 18804
Built automatically with CarveMe from the RefSeq genome (Machado et al. 2018, PMID 30192979).

The model has 1669 reactions, 1202 metabolites and 749 genes. Metabolites by compartment: cytosol 837, periplasm 205, extracellular space 160.
The model file names no subsystems; reactions are grouped by the subsystem or pathway that their identifiers have in BiGG, VMH, KEGG or MetaCyc, so a group may be only a fragment of its pathway.

Subsystems (reactions, genes):
- Exchange and demand reactions: 161, 0
- Glycerophospholipid metabolism: 142, 25
- Transport, Inner Membrane: 123, 54
- Cofactor and Prosthetic Group Biosynthesis: 122, 101
- Cell Envelope Biosynthesis: 116, 43
- Alternate Carbon Metabolism: 84, 80
- Transport, Outer Membrane Porin: 77, 4
- Nucleotide Salvage Pathway: 69, 44
- Transport: 52, 53
- Membrane Lipid Metabolism: 51, 14
- Lipopolysaccharide Biosynthesis / Recycling: 50, 25
- Transport, extracellular: 40, 19
- Inorganic Ion Transport and Metabolism: 37, 23
- Arginine and proline metabolism: 30, 23
- Purine and Pyrimidine Biosynthesis: 26, 21
- Glycolysis / Gluconeogenesis: 25, 27
- Murein Recycling: 23, 15
- Reactions with no subsystem: 21, 11
- Transport, Outer Membrane: 19, 4
- Tyrosine, Tryptophan, and Phenylalanine Metabolism: 19, 26
- Valine, leucine, and isoleucine metabolism: 18, 17
- Methionine Metabolism: 18, 14
- Oxidative Phosphorylation: 16, 16
- Folate Metabolism: 15, 15
- Amino Acid Metabolism: 13, 10
- Nitrogen metabolism: 13, 8
- Threonine and Lysine Metabolism: 13, 15
- Amino acids and related molecules: 13, 9
- Citric Acid Cycle: 12, 12
- Pentose phosphate pathway: 12, 9
- Histidine metabolism: 10, 12
- Membrane Metabolism: 10, 1
- Murein Biosynthesis: 10, 9
- Pyruvate metabolism: 9, 9
- Cysteine Metabolism: 9, 17
- Glycine and Serine Metabolism: 9, 10
- 4 hydroxyphenylacetate catabolism: 8, 5
- Alanine and Aspartate Metabolism: 7, 12
- Lysine metabolism: 6, 4
- Aromatic Compounds Degradation, B Ketoadipate pathway: 5, 1
- Methylglyoxal Metabolism: 5, 7
- Vitamins and Cofactor Biosynthesis: 5, 4
- Central Metabolism: 5, 10
- Nucleotide Metabolism: 4, 4
- TCA cycle: 4, 4
- Pyrimidine metabolism: 4, 3
- Glycine, serine, alanine, and threonine metabolism: 4, 4
- Anaplerotic Reactions: 4, 4
- Aromatic Acid Breakdown: 3, 2
- Tyrosine metabolism: 3, 2
- Fatty Acid Degradation: 3, 2
- Butanoate metabolism: 3, 5
- Lysine biosynthesis: 3, 1
- Carbohydrates and related molecules: 3, 1
- Other Amino Acid Metabolism: 3, 4
- Folate biosynthesis: 3, 2
- Fatty acid activation: 3, 1
- Fatty Acid Metabolism: 3, 0
- Fructose and mannose metabolism: 3, 5
- Phosphate and sulfur: 3, 3
- Membrane bioenergetics: 3, 2
- Lipids: 2, 1
- Nucleotides: 2, 3
- Glycerolipid metabolism: 2, 3
- Redox Metabolism: 2, 3
- Alternate Carbon and Nitrogen source, Amines and Polyamines Metabolism: 2, 1
- Aromatic Compound degradation: 2, 1
- Putative Transporters: 2, 1
- Purine metabolism: 2, 1
- Riboflavin metabolism: 2, 1
- Terpenoid backbone biosynthesis: 2, 1
- Polyprenyl Metabolism: 2, 1
- Energy Metabolism: 2, 1
- Glutamate metabolism: 2, 3
- Glyoxylate Metabolism: 2, 2
- Glyoxylate and dicarboxylate metabolism: 2, 2
- Glutathione metabolism: 2, 2
- Biomass and maintenance functions: 2, 3
- Gluconeogenesis: 2, 3
- Respiration: 2, 2
- Nucleotides and nucleic acids: 2, 3
- Pentose and glucuronate interconversions: 2, 0
- Glycogen and sucrose metabolism: 2, 2
- Xylan Metabolism: 2, 1
- Ubiquinone and other terpenoid-quinone biosynthesis: 1, 1
- Benzoate degradation: 1, 1
- Pyruvate Met: 1, 1
- Thiamine metabolism: 1, 0
- IMP Biosynthesis: 1, 3
- Ubiquinone Biosynthesis: 1, 1
- beta-Alanine metabolism: 1, 0
- Cellulose Metabolism: 1, 1
- Phenylacetyl-CoA pathway: 1, 0
- Fatty acid synthesis: 1, 0
- Methane metabolism: 1, 2
- Respiratory chain: 1, 2
- Glycolysis: 1, 2
- Galactose metabolism: 1, 0
- Glycine, serine and threonine metabolism: 1, 1
- One carbon pool by folate: 1, 1
- Starch and sucrose metabolism: 1, 1
- 1 2 Propanediol Catabolism: 1, 1
- Inositol Metabolism: 1, 1
- Sulfur metabolism: 1, 0
- NAD Metabolism: 1, 1
- Other: 1, 0
- Phenylalanine metabolism: 1, 0
- Propanoate metabolism: 1, 0
- Vitamin B6 metabolism: 1, 1
- Pyridoxine Metabolism: 1, 1
- Alternate Carbon source: 1, 0
- Secondary transporters: 1, 0
- Cofactor Metabolism: 1, 1
- Oxidoreduction of electron transfer metabolites: 1, 1
- Lipopolysaccharide biosynthesis: 1, 1
- Cofactor and Prosthetic Group Metabolism: 1, 5
- ATP-driven transport: 1, 5
- Tryptophan metabolism: 1, 3
- Aminosugar metabolism: 1, 1
- Transport, ABC system: 1, 5

Biomass reaction Biomass reaction: 0.000215957 10-Formyltetrahydrofolate + 0.497466 L-Alanine + 0.000215957 S-Adenosyl-L-methionine + 0.286451 L-Arginine + 0.233442 L-Asparagine + 0.233442 L-Aspartate + 52.4155 ATP + 0.00504062 Calcium + 0.00504062 Chloride + 0.000557809 Coenzyme A + 9.68419e-05 Co2+ + 0.129292 CTP + 0.000686609 Cu2+ + 0.0886878 L-Cysteine + 0.0253397 DATP + 0.0261638 DCTP + 0.0261638 DGTP + 0.0253397 DTTP + 0.000215957 Flavin adenine dinucleotide oxidized + 0.00650293 Fe2+ + 0.00756142 Fe3+ + 0.254849 L-Glutamine + 0.254849 L-Glutamate + 0.59329 Glycine + 0.208303 GTP + 47.0666 H2O + 0.0917461 L-Histidine + 0.281354 L-Isoleucine + 0.189029 Potassium + 0.436303 L-Leucine + 0.332324 L-Lysine + 0.148832 L-Methionine + 0.00840103 Magnesium + 0.000215957 5,10-Methylenetetrahydrofolate + 0.000669178 Mn2+ + 9.68419e-05 Menaquinol 8 + 0.00177318 Nicotinamide adenine dinucleotide + 0.000432883 Nicotinamide adenine dinucleotide phosphate + 0.179414 L-Phenylalanine + 0.214074 L-Proline + 0.000215957 Pyridoxal 5'-phosphate + 0.000215957 Riboflavin + 0.208977 L-Serine + 0.004201 Sulfate + 0.000215957 5,6,7,8-Tetrahydrofolate + 0.000215957 Thiamine diphosphate + 0.245675 L-Threonine + 0.0550478 L-Tryptophan + 0.133541 L-Tyrosine + 0.0968419 Undecaprenyl-diphospho-N-acetylmuramoyl-(N-acetylglucosamine)-L-ala-D-glu-meso-2,6-diaminopimeloyl-D-ala-D-ala + 0.139553 UTP + 0.409798 L-Valine + 0.000330231 Zinc => 52.2462 ADP + 52.2462 H+ + 52.242 Phosphate + 0.749462 Diphosphate